beta-Lactam resistance - Kocuria rosea
KEGG pathway krs01501
Organism: Kocuria rosea (Prokaryotes > Bacteria > Actinomycetota > Kocuria)
Derived from the reference map by orthology, which does not show that the pathway is active here.
Class: Human Diseases > Drug resistance: antimicrobial

Interactions and regulation (reference wiring, genes placed by orthology):
Key: -> activation, -| inhibition, => induced expression, =| repressed expression, --- binding, -+- dissociation, ..> indirect effect, -/- lost interaction, ... state change.
EQG70_17755 [penP] -| beta-Lactam antibiotics
beta-Lactam antibiotics -| EQG70_11260 [ftsI]
beta-Lactam antibiotics -> EQG70_16405 [oppA] group (EQG70_16405 [oppA], EQG70_16400 [oppB], EQG70_16395 [oppC], EQG70_16390 [oppD], EQG70_16385 [oppF]) (indirect effect)
beta-Lactam antibiotics -> EQG70_01460 [blaR1]/EQG70_08615 [blaR1]

Genes:
EQG70_16405: ABC transporter substrate-binding protein [K15580]
EQG70_16400: ABC transporter permease [K15581]
EQG70_16395: ABC transporter permease [K15582]
EQG70_16390: ABC transporter ATP-binding protein [K15583]
EQG70_16385: dipeptide ABC transporter ATP-binding protein [K10823]
EQG70_01460: M56 family peptidase [K02172]
EQG70_08615: M56 family peptidase [K02172]
EQG70_17755: serine hydrolase [K17836; EC 3.5.2.6]
EQG70_11260: penicillin-binding protein 2 [K03587; EC 3.4.16.4]
